16bestgem Fistulifera solaris: icosapentaenoate biosynthesis III (8-desaturase, mammals)
Organism: Fistulifera solaris
3 reactions and 24 genes.

1. RXN-12997
   (2E,11Z,14Z,17Z)-icosatetraenoyl-CoA + NADH + H+ => (11Z,14Z,17Z)-icosatrienoyl-CoA + NAD+  (cytosol)
   Genes: (FisN_10Lh098 and FisN_10Hh098) or (FisN_1Lh541 and FisN_1Hh541)

2. RXN-13441
   malonyl-CoA + α-linolenoyl-CoA + H+ => (11Z,14Z,17Z)-3-oxoicosatrienoyl-CoA + CoA + CO2  (cytosol)
   Genes: (FisN_9Hh050 and FisN_9Lh050) or (FisN_19Lh182 and FisN_19Lh180 and FisN_19Hh181 and FisN_19Lh181 and FisN_19Hh180 and FisN_19Hh182) or (FisN_20Lh154 and FisN_20Hh154) or (FisN_8Lh102 and FisN_8Hh102) or (FisN_9Hh354 and FisN_9Lh354) or (FisN_5Hh313 and FisN_5Lh313)

3. RXN-12994
   (11Z,14Z,17Z)-3-oxoicosatrienoyl-CoA + NAD(P)H + H+ => (3R,11Z,14Z,17Z)-3-hydroxyicosatrienoyl-CoA + NAD(P)+  (cytosol)
   Genes: (FisN_12Hh227 and FisN_12Lh227) or (FisN_18Hh181 and FisN_18Lh181)